EMBL GEMs Tessaracoccus lapidicaptus IPBSL 7: Transport, Outer Membrane
Organism: Tessaracoccus lapidicaptus IPBSL 7
9 reactions and 1 gene.
The model file names no subsystems; reactions are grouped by the subsystem or pathway that their identifiers have in BiGG, VMH, KEGG or MetaCyc, so a group may be only a fragment of its pathway.

1. 3-methylbutanoic acid transport via diffusion (extracellular to periplasm)
   3-Methylbutanoic acid [extracellular space] ⇌ 3-Methylbutanoic acid [periplasm]

2. 3OXOADPt LPAREN ex RPAREN
   3-Oxoadipate [extracellular space] ⇌ 3-Oxoadipate [periplasm]

3. Fe-enterobactin transport via ton system (extracellular)
   Fe-enterobactin [extracellular space] + H+ [periplasm] → H+ [cytosol] + Fe-enterobactin [periplasm]

4. Hexadecenoate transport via facilitated irreversible diffusion (extracellular to periplasm)
   Hexadecenoate (n-C16:1) [extracellular space] → Hexadecenoate (n-C16:1) [periplasm]

5. 4-hydroxyphenylacetate transport via diffusion (extracellular to periplasm)
   4-Hydroxyphenylacetate [extracellular space] ⇌ 4-Hydroxyphenylacetate [periplasm]
   Genes: WP_068752319.1

6. Protoheme transport irreversible out via diffusion (periplasm to extracellular)
   Protoheme [periplasm] → Protoheme [extracellular space]

7. Salmochelin S4 Fe III transport via ton system extracellular
   H+ [periplasm] + Salmochelin-S4-Fe-III [extracellular space] → H+ [cytosol] + Salmochelin-S4-Fe-III [periplasm]

8. Tetradecanoate transport via facilitated irreversible diffusion (extracellular to periplasm)
   Tetradecanoate (n-C14:0) [extracellular space] → Tetradecanoate (n-C14:0) [periplasm]

9. Vanillate transport via diffusion  extracellular to periplasm
   Vanillate [extracellular space] ⇌ Vanillate [periplasm]